L-tryptophan biosynthesis in Silvibacterium dinghuense

Class: Amino-acid biosynthesis. Proteins placed by automatic annotation (unreviewed entries).

Sub-pathway: L-tryptophan from chorismate
Step 1 of 5: anthranilate synthase (EC 4.1.3.27). Genes: trpE (ESZ00_05465, A0A4Q1SL25)
  chorismate + L-glutamine = anthranilate + pyruvate + L-glutamate + H(+) [RHEA:21732]
Step 2 of 5: anthranilate phosphoribosyltransferase (EC 2.4.2.18). Genes: trpD (ESZ00_18700, A0A4Q1S908)
  N-(5-phospho-beta-D-ribosyl)anthranilate + diphosphate = 5-phospho-alpha-D-ribose 1-diphosphate + anthranilate [RHEA:11768]
Step 3 of 5: phosphoribosylanthranilate isomerase (EC 5.3.1.24). Genes: trpF (ESZ00_06605, A0A4Q1SJE6)
  N-(5-phospho-beta-D-ribosyl)anthranilate = 1-(2-carboxyphenylamino)-1-deoxy-D-ribulose 5-phosphate [RHEA:21540]
Step 4 of 5: indole-3-glycerol-phosphate synthase (EC 4.1.1.48). Genes: trpC (ESZ00_06600, A0A4Q1SIV8)
  1-(2-carboxyphenylamino)-1-deoxy-D-ribulose 5-phosphate + H(+) = (1S,2R)-1-C-(indol-3-yl)glycerol 3-phosphate + CO2 + H2O [RHEA:23476]
Step 5 of 5: tryptophan synthase (EC 4.2.1.20). Genes: trpA (ESZ00_06615, A0A4Q1SIW9), trpB (ESZ00_06610, A0A4V1NW50)
  (1S,2R)-1-C-(indol-3-yl)glycerol 3-phosphate + L-serine = D-glyceraldehyde 3-phosphate + L-tryptophan + H2O [RHEA:10532]
